Organism: Arabidopsis thaliana
Source: MapMan bin assignment (MapMan store resource 532)

Canonical component alpha (1):
GP ALPHA 1

Non-canonical component alpha (3):
- XLG3 (extra-large GTP-binding protein 3)
- XLG2 (extra-large GTP-binding protein 2)
- XLG1 (extra-large G-protein 1)

Component beta (1):
AGB1

Component gamma (3):
AGG2, AGG3, GG1

MapMan bin: Multi-process regulation > G-protein-dependent signalling > heterotrimeric G-protein complex
Identifier: 27.9.2
Parent bin: Multi-process regulation > G-protein-dependent signalling
Child terms with annotated genes: Multi-process regulation > G-protein-dependent signalling > heterotrimeric G-protein complex > canonical component alpha (GPA) (1); Multi-process regulation > G-protein-dependent signalling > heterotrimeric G-protein complex > non-canonical component alpha (XLG) (3); Multi-process regulation > G-protein-dependent signalling > heterotrimeric G-protein complex > component beta (1); Multi-process regulation > G-protein-dependent signalling > heterotrimeric G-protein complex > component gamma (3)
